MapMan bin: Protein homeostasis > protein quality control > cytosolic  Hsp70 chaperone system
Species: Anthoceros agrestis
Database: MapMan bin assignment (PLAZA 5.0)
Identifier: 19.1.5
Parent bin: Protein homeostasis > protein quality control
Child terms with annotated genes: Protein homeostasis > protein quality control > cytosolic  Hsp70 chaperone system > chaperone (Hsp70) (2); Protein homeostasis > protein quality control > cytosolic  Hsp70 chaperone system > co-chaperone (Hsp40) (5); Protein homeostasis > protein quality control > cytosolic  Hsp70 chaperone system > nucleotide exchange factor (FES1) (1); Protein homeostasis > protein quality control > cytosolic  Hsp70 chaperone system > nucleotide exchange factor (BAG) (1)

Protein homeostasis > protein quality control > cytosolic  Hsp70 chaperone system > chaperone (Hsp70) (2):
AagrBONN_evm.TU.Sc2ySwM_228.3694 AagrBONN_evm.TU.Sc2ySwM_340.350

Protein homeostasis > protein quality control > cytosolic  Hsp70 chaperone system > co-chaperone (Hsp40) (5):
- AagrBONN_evm.TU.Sc2ySwM_228.3828
- AagrBONN_evm.TU.Sc2ySwM_228.3829
- AagrBONN_evm.TU.Sc2ySwM_368.2720
- AagrBONN_evm.TU.Sc2ySwM_117.1635
- AagrBONN_evm.TU.Sc2ySwM_362.2003

Protein homeostasis > protein quality control > cytosolic  Hsp70 chaperone system > nucleotide exchange factor (FES1) (1):
- AagrBONN_evm.TU.Sc2ySwM_368.3385

Protein homeostasis > protein quality control > cytosolic  Hsp70 chaperone system > nucleotide exchange factor (BAG) (1):
- AagrBONN_evm.TU.Sc2ySwM_228.5589
